Organism: Streptomyces atratus. Proteins placed by automatic annotation (unreviewed entries).

Member: molybdopterin molybdotransferase (EC 2.10.1.1). Genes: SAMN02787144_101659 (A0A1K2E0N8), SAMN02787144_101761 (A0A1K2E4E1)
  adenylyl-molybdopterin + molybdate = Mo-molybdopterin + AMP + H(+) [RHEA:35047]
Member: GTP 3',8-cyclase (EC 4.1.99.22). Genes: moaA (SAMN02787144_100134, A0A1K1TDN4)
  GTP + AH2 + S-adenosyl-L-methionine = (8S)-3',8-cyclo-7,8-dihydroguanosine 5'-triphosphate + 5'-deoxyadenosine + L-methionine + A + H(+) [RHEA:49576]
Member: cyclic pyranopterin monophosphate synthase (EC 4.6.1.17). Genes: moaC (SAMN02787144_101660, A0A1K2E0G4)
  (8S)-3',8-cyclo-7,8-dihydroguanosine 5'-triphosphate = cyclic pyranopterin phosphate + diphosphate [RHEA:49580]
Other members. Genes: SAMN02787144_101661 (A0A1K2E0J6)

Pathway: molybdopterin biosynthesis (cofactor biosynthesis) in Streptomyces atratus.
